Phagosome - Theileria orientalis
KEGG pathway tot04145
Organism: Theileria orientalis (Eukaryotes > Protists > Alveolates > Apicomplexans)
Projected from a reference pathway through KEGG orthologs, so not all of it need apply to this organism.
Class: Cellular Processes > Transport and catabolism

Interactions and regulation (reference wiring, genes placed by orthology):
TOT_010000586 [RAB5A]/TOT_040000350 [RAB5C] binds TOT_010001264 [PIK3C3].
TOT_030000204 [RAB7A] binds the complex of TOT_040000802 [TUBA]/TOT_010000297 [TUBA] + TOT_020000453 [TUBB].
TOT_040000802 [TUBA]/TOT_010000297 [TUBA] binds TOT_020000453 [TUBB].

Genes:
TOT_020000269: vesicle trafficking protein-like 1 [K08517]
TOT_010000586: Rab5 GTPase [K07887]
TOT_040000350: small GTPase [K07889]
TOT_010001264: uncharacterized protein [K00914; EC 2.7.1.137]
TOT_040000210: vacuolar H+-ATPase, A subunit [K02145; EC 7.1.2.2]
TOT_040000473: vacuolar ATP synthase subunit beta [K02147]
TOT_020000024: vacuolar ATP synthase [K02148]
TOT_020000475: vacuolar ATP synthase subunit D [K02149]
TOT_030000029: vacuolar ATP synthase subunit E [K02150]
TOT_020000431: vacuolar ATP synthase subunit F [K02151]
TOT_030000906: vacuolar ATP synthase subunit G [K02152]
TOT_040000196: vacuolar H+-ATPase subunit [K02154]
TOT_040000480: vacuolar ATP synthase [K02146]
TOT_030000839: vacuolar ATP synthase subunit H [K02144]
TOT_040000580: vacuolar H+-ATPase subunit [K02155]
TOT_040000099: vacuolar proton-translocating ATPase [K03661]
TOT_030000204: Ras-related GTPase [K07897; EC 3.6.5.2]
TOT_040000802: tubulin subunit alpha [K07374]
TOT_010000297: tubulin subunit alpha [K07374]
TOT_020000453: tubulin subunit beta [K07375]
TOT_020000036: uncharacterized protein [K00921; EC 2.7.1.150]
TOT_030000030: uncharacterized protein [K10956]
TOT_010000839: conserved hypothetical protein [K09481]
TOT_030000481: protein translocation complex subunit gamma chain [K07342]
